Malonyl-CoA biosynthesis in Candidatus Sulfurimonas marisnigri

Class: Lipid metabolism. Proteins placed by automatic annotation (unreviewed entries).

Sub-pathway: malonyl-CoA from acetyl-CoA
Step 1 of 1: acetyl-CoA carboxytransferase (EC 2.1.3.15). Genes: accD (HUE87_07045, A0A7S7LYA4), accA (HUE87_09995, A0A7S7LZ95)
  N(6)-carboxybiotinyl-L-lysyl-[protein] + acetyl-CoA = N(6)-biotinyl-L-lysyl-[protein] + malonyl-CoA [RHEA:54728]
